One subsystem of EMBL GEMs Kocuria salsicia G1, a genome-scale metabolic model of Kocuria salsicia G1: 21 reactions and 21 genes.
The model file names no subsystems; reactions are grouped by the subsystem or pathway that their identifiers have in BiGG, VMH, KEGG or MetaCyc, so a group may be only a fragment of its pathway.

- L-Aspartate + GTP + IMP => N6-(1,2-Dicarboxyethyl)-AMP + GDP + 2 H+ + Phosphate in the cytosol. Adenylosuccinate synthase (EC 6.3.4.4), encoded by WP_055084229.1.
- N6-(1,2-Dicarboxyethyl)-AMP <=> AMP + Fumarate in the cytosol. Adenylsuccinate lyase (EC 4.3.2.2), encoded by WP_055082630.1.
- (S)-2-[5-Amino-1-(5-phospho-D-ribosyl)imidazole-4-carboxamido]succinate <=> 5-Amino-1-(5-Phospho-D-ribosyl)imidazole-4-carboxamide + Fumarate in the cytosol. Adenylosuccinate lyase (EC 4.3.2.2), encoded by WP_055082630.1.
- 10-Formyltetrahydrofolate + 5-Amino-1-(5-Phospho-D-ribosyl)imidazole-4-carboxamide <=> 5-Formamido-1-(5-phospho-D-ribosyl)imidazole-4-carboxamide + 5,6,7,8-Tetrahydrofolate in the cytosol. Phosphoribosylaminoimidazolecarboxamide formyltransferase (EC 2.1.2.3), encoded by WP_055083470.1.
- H2O + IMP <=> 5-Formamido-1-(5-phospho-D-ribosyl)imidazole-4-carboxamide in the cytosol. IMP cyclohydrolase (EC 3.5.4.10), encoded by WP_055083470.1.
- 10-Formyltetrahydrofolate + N1-(5-Phospho-D-ribosyl)glycinamide <=> N2-Formyl-N1-(5-phospho-D-ribosyl)glycinamide + H+ + 5,6,7,8-Tetrahydrofolate in the cytosol. Phosphoribosylglycinamide formyltransferase (EC 2.1.2.2), encoded by WP_055083468.1.
- ATP + N2-Formyl-N1-(5-phospho-D-ribosyl)glycinamide + L-Glutamine + H2O => ADP + 2-(Formamido)-N1-(5-phospho-D-ribosyl)acetamidine + L-Glutamate + H+ + Phosphate in the cytosol. Phosphoribosylformylglycinamidine synthase (EC 6.3.5.3), encoded by WP_055085272.1 and WP_055085274.1.
- ATP + 2-(Formamido)-N1-(5-phospho-D-ribosyl)acetamidine => ADP + 5-amino-1-(5-phospho-D-ribosyl)imidazole + 2 H+ + Phosphate in the cytosol. Phosphoribosylaminoimidazole synthase (EC 6.3.3.1), encoded by WP_055082005.1.
- L-Aspartate + Carbamoyl phosphate => N-Carbamoyl-L-aspartate + H+ + Phosphate in the cytosol. Aspartate carbamoyltransferase (EC 2.1.3.2), encoded by WP_055084658.1.
- (S)-Dihydroorotate + H2O <=> N-Carbamoyl-L-aspartate + H+ in the cytosol. Dihydroorotase (EC 3.5.2.3), encoded by WP_055084660.1.
- ATP + L-Glutamine + H2O + UTP => ADP + CTP + L-Glutamate + 2 H+ + Phosphate in the cytosol. CTP synthase (glutamine) (EC 6.3.4.2), encoded by WP_055086467.1.
- (S)-Dihydroorotate + Ubiquinone-8 => Orotate + Ubiquinol-8 in the cytosol. Dihydoorotic acid dehydrogenase (quinone8), encoded by WP_055085863.1.
- Orotidine 5'-phosphate + Diphosphate <=> Orotate + 5-Phospho-alpha-D-ribose 1-diphosphate in the cytosol. Orotate phosphoribosyltransferase (EC 2.4.2.10), encoded by WP_055084207.1.
- L-Glutamine + H2O + 5-Phospho-alpha-D-ribose 1-diphosphate => L-Glutamate + Diphosphate + 5-Phospho-beta-D-ribosylamine in the cytosol. Glutamine phosphoribosyldiphosphate amidotransferase (EC 2.4.2.14), encoded by WP_055082007.1 or WP_055083801.1.
- ATP + Glycine + 5-Phospho-beta-D-ribosylamine <=> ADP + N1-(5-Phospho-D-ribosyl)glycinamide + H+ + Phosphate in the cytosol. Phosphoribosylglycinamide synthase (EC 6.3.4.13), encoded by WP_055082278.1.
- ATP + Formate + N1-(5-Phospho-D-ribosyl)glycinamide => ADP + N2-Formyl-N1-(5-phospho-D-ribosyl)glycinamide + H+ + Phosphate in the cytosol. GAR transformylase-T (EC 2.1.2.-), no gene assigned.
- (S)-Dihydroorotate + Menaquinone 8 => Menaquinol 8 + Orotate in the cytosol. Dihydroorotic acid (menaquinone-8), encoded by WP_055085863.1.
- H2O + IMP + NAD+ => H+ + NADH + Xanthosine 5'-phosphate in the cytosol. IMP dehydrogenase (EC 1.1.1.205), encoded by WP_055083336.1 and WP_055083354.1 and WP_055085450.1.
- ATP + L-Glutamine + H2O + Xanthosine 5'-phosphate => AMP + L-Glutamate + GMP + 2 H+ + Diphosphate in the cytosol. GMP synthase (EC 6.3.5.2), encoded by WP_055083340.1.
- H+ + Orotidine 5'-phosphate => CO2 + UMP in the cytosol. Orotidine-5'-phosphate decarboxylase (EC 4.1.1.23), encoded by WP_055084717.1.
- 5-amino-1-(5-phospho-D-ribosyl)imidazole-4-carboxylate + L-Aspartate + ATP => (S)-2-[5-Amino-1-(5-phospho-D-ribosyl)imidazole-4-carboxamido]succinate + ADP + H+ + Phosphate in the cytosol. Phosphoribosylaminoimidazolesuccinocarboxamide synthase (EC 6.3.2.6), encoded by WP_055082280.1.

Subsystem: Purine and Pyrimidine Biosynthesis